Quorum sensing - Candidatus Planktophila dulcis
KEGG pathway plak02024
Organism: Candidatus Planktophila dulcis (Prokaryotes > Bacteria > Actinomycetota > Planktophila)
The steps and any description are KEGG's general ones. This genome's genes are matched to them by orthology.
Class: Cellular Processes > Cellular community - prokaryotes

Genes:
  A1s21155_02910: anthranilate synthase component I [K01657; EC 4.1.3.27]
  A1s21155_02610: 3-deoxy-7-phosphoheptulonate synthase [K01626; EC 2.5.1.54]
  A1s21155_02975: branched-chain amino acid transport system substrate-binding protein [K01999]
  A1s21155_05455: ABC-type branched-chain amino acid transport systems, periplasmic component [K01999]
  A1s21155_02980: branched-chain amino acid transport system permease protein [K01997]
  A1s21155_05465: branched-chain amino acid transport system permease protein [K01997]
  A1s21155_02985: branched-chain amino acid transport system permease protein [K01998]
  A1s21155_05460: branched-chain amino acid transport system permease protein [K01998]
  A1s21155_02990: branched-chain amino acid transport system ATP-binding protein [K01995]
  A1s21155_05475: branched-chain amino acid transport system ATP-binding protein [K01995]
  A1s21155_02995: branched-chain amino acid transport system ATP-binding protein [K01996]
  A1s21155_05470: branched-chain amino acid transport system ATP-binding protein [K01996]
  A1s21155_04120: long-chain acyl-CoA synthetase [K01897; EC 6.2.1.3]
  A1s21155_06445: CRP/FNR family transcriptional regulator, anaerobic regulatory protein [K10914]
  A1s21155_02435: diaminohydroxyphosphoribosylaminopyrimidine deaminase / 5-amino-6-(5-phosphoribosylamino)uracil reductase [K11752; EC 3.5.4.26, 1.1.1.193]
  A1s21155_06540: bacterial/archaeal transporter family-2 protein [K09936]
  A1s21155_01710: peptide/nickel transport system substrate-binding protein [K02035]
  A1s21155_01715: peptide/nickel transport system permease protein [K02033]
  A1s21155_01720: peptide/nickel transport system ATP-binding protein [K02031]
  A1s21155_07020: YidC/Oxa1 family membrane protein insertase [K03217]
  A1s21155_05760: preprotein translocase subunit SecE [K03073]
  A1s21155_03070: preprotein translocase subunit SecG [K03075]
  A1s21155_05590: preprotein translocase subunit SecY [K03076]
  A1s21155_05010: preprotein translocase subunit SecA [K03070; EC 7.4.2.8]
  A1s21155_04295: fused signal recognition particle receptor [K03110]
  A1s21155_04275: signal recognition particle subunit SRP54 [K03106; EC 3.6.5.4]
